Protoheme biosynthesis in Postia placenta MAD-698-R-SB12

Class: Porphyrin-containing compound metabolism. Proteins placed by automatic annotation (unreviewed entries).

Sub-pathway: protoheme from protoporphyrin-IX
Step 1 of 1: protoporphyrin ferrochelatase (EC 4.98.1.1). Genes: POSPLADRAFT_1130824 (A0A1X6NCR5)
  heme b + 2 H(+) = protoporphyrin IX + Fe(2+) [RHEA:22584]
